# Alanine, aspartate and glutamate metabolism - Glutamicibacter mishrai
KEGG pathway gmi00250
Organism: Glutamicibacter mishrai (Prokaryotes > Bacteria > Actinomycetota > Glutamicibacter)
Projected from a reference pathway through KEGG orthologs, so not all of it need apply to this organism.
Only part of this genome's gene assignments is listed here.
Class: Metabolism > Amino acid metabolism

GABA (gamma-Aminobutyrate) shunt (module M00027, partly present)
Step 1: L-Glutamate => 4-Aminobutanoate. Reaction R00261.
Step 2: 4-Aminobutanoate <=> Succinate semialdehyde. 4-Aminobutanoate + 2-Oxoglutarate <=> Succinate semialdehyde + L-Glutamate (R01648, EC 2.6.1.19). Catalysed by 4-aminobutyrate aminotransferase / (S)-3-amino-2-methylpropionate transaminase / 5-aminovalerate transaminase: gabT (NMP99_12440).
Step 3: Succinate semialdehyde => Succinate. Succinate semialdehyde + NAD+ + H2O <=> Succinate + NADH + H+ (R00713, EC 1.2.1.16). Catalysed by succinate-semialdehyde dehydrogenase / glutarate-semialdehyde dehydrogenase: NMP99_04540, NMP99_13620. Alternatively: Succinate semialdehyde + NADP+ + H2O <=> Succinate + NADPH + H+ (R00714, EC 1.2.1.16, 1.2.1.79). Catalysed by succinate-semialdehyde dehydrogenase / glutarate-semialdehyde dehydrogenase: NMP99_04540, NMP99_13620.

Further reactions
* L-Glutamate <=> Ammonia + 2-Oxoglutarate. L-Glutamate + NAD+ + H2O <=> 2-Oxoglutarate + Ammonia + NADH + H+ (R00243, EC 1.4.1.2). Catalysed by glutamate dehydrogenase: NMP99_10685.
* L-Glutamate <=> Ammonia + 2-Oxoglutarate. L-Glutamate + NADP+ + H2O <=> 2-Oxoglutarate + Ammonia + NADPH + H+ (R00248, EC 1.4.1.13, 1.4.1.4). Catalysed by glutamate dehydrogenase (NADP+): gdhA (NMP99_12730); glutamate synthase (NADPH) large chain: gltB (NMP99_10015); glutamate synthase (NADPH) small chain: NMP99_10010.
* L-Glutamine + 2-Oxoglutarate => L-Glutamate. 2 L-Glutamate + NADP+ <=> L-Glutamine + 2-Oxoglutarate + NADPH + H+ (R00114, EC 1.4.1.13). Catalysed by glutamate synthase (NADPH) large chain: gltB; glutamate synthase (NADPH) small chain: NMP99_10010.
* L-Glutamate => L-Glutamine. ATP + L-Glutamate + Ammonia <=> ADP + Orthophosphate + L-Glutamine (R00253, EC 6.3.1.2). Catalysed by glutamine synthetase: glnA (NMP99_10505), glnA (NMP99_10525).
* L-Glutamine => Ammonia + L-Glutamate. L-Glutamine + H2O <=> L-Glutamate + Ammonia (R00256, EC 3.5.1.2, 6.3.5.5). Catalysed by glutaminase: glsA (NMP99_15065); carbamoyl-phosphate synthase large subunit: carB (NMP99_08825); carbamoyl-phosphate synthase small subunit: carA (NMP99_08830); phosphoribosylformylglycinamidine synthase subunit PurQ / glutaminase: purQ (NMP99_01735).
* L-Glutamine => Carbamoyl phosphate. 2 ATP + L-Glutamine + HCO3- + H2O <=> 2 ADP + Orthophosphate + L-Glutamate + Carbamoyl phosphate (R00575, EC 6.3.5.5). Catalysed by carbamoyl-phosphate synthase large subunit: carB; carbamoyl-phosphate synthase small subunit: carA.
* L-Glutamine => D-Glucosamine 6-phosphate. L-Glutamine + D-Fructose 6-phosphate <=> L-Glutamate + D-Glucosamine 6-phosphate (R00768, EC 2.6.1.16). Catalysed by glutamine---fructose-6-phosphate transaminase (isomerizing): glmS (NMP99_11885).
* L-Glutamine => 5-Phosphoribosylamine. 5-Phosphoribosylamine + Diphosphate + L-Glutamate <=> L-Glutamine + 5-Phospho-alpha-D-ribose 1-diphosphate + H2O (R01072, EC 2.4.2.14). Catalysed by amidophosphoribosyltransferase: purF (NMP99_12935).
* (S)-1-Pyrroline-5-carboxylate <=> L-Glutamate. (S)-1-Pyrroline-5-carboxylate + NAD+ + 2 H2O <=> L-Glutamate + NADH + H+ (R00707, EC 1.2.1.88). Catalysed by RHH-type transcriptional regulator, proline utilization regulon repressor / proline dehydrogenase / delta 1-pyrroline-5-carboxylate dehydrogenase: NMP99_13840.
* (S)-1-Pyrroline-5-carboxylate <=> L-Glutamate. (S)-1-Pyrroline-5-carboxylate + NADP+ + 2 H2O <=> L-Glutamate + NADPH + H+ (R00708, EC 1.2.1.88). Catalysed by RHH-type transcriptional regulator, proline utilization regulon repressor / proline dehydrogenase / delta 1-pyrroline-5-carboxylate dehydrogenase: NMP99_13840.
* L-Alanine <=> Pyruvate. L-Alanine + 2-Oxoglutarate <=> Pyruvate + L-Glutamate (R00258, EC 2.6.1.2). Catalysed by alanine-synthesizing transaminase: NMP99_11620.
* L-Alanine => Pyruvate. L-Alanine + Glyoxylate <=> Pyruvate + Glycine (R00369, EC 2.6.1.44). Catalysed by alanine-glyoxylate transaminase / serine-glyoxylate transaminase / serine-pyruvate transaminase: NMP99_05625.
* L-Aspartate <=> Oxaloacetate. L-Aspartate + 2-Oxoglutarate <=> Oxaloacetate + L-Glutamate (R00355, EC 2.6.1.1). Catalysed by aspartate aminotransferase: NMP99_12200.
* L-Aspartate => Oxaloacetate. L-Aspartate + H2O + Oxygen <=> Oxaloacetate + Ammonia + Hydrogen peroxide (R00357, EC 1.4.3.16). Catalysed by L-aspartate oxidase: NMP99_07085.
* L-Aspartate => Fumarate. L-Aspartate <=> Fumarate + Ammonia (R00490, EC 4.3.1.1). Catalysed by aspartate ammonia-lyase: NMP99_14745.
* L-Aspartate => N6-(1,2-Dicarboxyethyl)-AMP. GTP + IMP + L-Aspartate <=> GDP + Orthophosphate + N6-(1,2-Dicarboxyethyl)-AMP (R01135, EC 6.3.4.4). Catalysed by adenylosuccinate synthase: NMP99_01450.
* N6-(1,2-Dicarboxyethyl)-AMP => Fumarate. N6-(1,2-Dicarboxyethyl)-AMP <=> Fumarate + AMP (R01083, EC 4.3.2.2). Catalysed by adenylosuccinate lyase: purB (NMP99_14820).
* L-Aspartate => N-Carbamoyl-L-aspartate. Carbamoyl phosphate + L-Aspartate <=> Orthophosphate + N-Carbamoyl-L-aspartate (R01397, EC 2.1.3.2). Catalysed by aspartate carbamoyltransferase catalytic subunit: NMP99_08845.
* L-Aspartate => N-(L-Arginino)succinate. ATP + L-Citrulline + L-Aspartate <=> AMP + Diphosphate + N-(L-Arginino)succinate (R01954, EC 6.3.4.5). Catalysed by argininosuccinate synthase: argG (NMP99_10260).
* N-(L-Arginino)succinate => Fumarate. N-(L-Arginino)succinate <=> Fumarate + L-Arginine (R01086, EC 4.3.2.1). Catalysed by argininosuccinate lyase: argH (NMP99_06095).
